Urea degradation in Spirilliplanes yamanashiensis

Class: Nitrogen metabolism. Proteins placed by automatic annotation (unreviewed entries).

Sub-pathway: CO(2) and NH(3) from urea (urease route)
Step 1 of 1: urease (EC 3.5.1.5). Genes: ureB (Sya03_59100, A0A8J3YDF0), ureA (Sya03_59110, A0A8J3YEE5), ureC (Sya03_59090, A0A8J3YF59)
  urea + 2 H2O + H(+) = hydrogencarbonate + 2 NH4(+) [RHEA:20557]
